Cell wall organisation > sporopollenin > export > sporopollenin export factor (IEF)
Physcomitrium patens, MapMan bin assignment (MapMan store resource 542)

Identifier: 21.8.2.2
Parent bin: Cell wall organisation > sporopollenin > export

Genes assigned to this bin (1):
- pp3c14_21030v3.1
